Organism: Pseudomonas kairouanensis. Proteins placed by automatic annotation (unreviewed entries).

Sub-pathway: 3,4-dihydroxybenzoate from 3-dehydroquinate
Step 2 of 2: 3-dehydroshikimate dehydratase (EC 4.2.1.118). Genes: DYL59_23920 (A0A4Z0AGT6)
  3-dehydroshikimate = 3,4-dihydroxybenzoate + H2O [RHEA:24848]

Pathway: 3,4-dihydroxybenzoate biosynthesis (aromatic compound metabolism) in Pseudomonas kairouanensis.
